One subsystem of phaeogem Halopteris paniculata, a genome-scale metabolic model of Halopteris paniculata: 7 reactions and 47 genes.

1. acetyl-CoA C-acetyltransferase
   2 acetyl-CoA <-> acetoacetyl-CoA + CoA  (cytosol)
   Genes: (H_paniculata_contig2147_5653_1) or (H_paniculata_contig2297_6154_1) or (H_paniculata_contig623_13980_1) or (H_paniculata_contig2530_6885_1) or (H_paniculata_contig19183_4821_1) or (H_paniculata_contig15_2976_1) or (H_paniculata_contig1653_3718_1) or (H_paniculata_contig2669_7293_1)

2. 3-hydroxyacyl-CoA dehydrogenase
   (S)-3-hydroxybutanoyl-CoA + NAD+ <-> acetoacetyl-CoA + NADH + H+  (cytosol)
   Genes: (H_paniculata_contig54_12834_1) or (H_paniculata_contig2530_6885_1) or (H_paniculata_contig28594_7787_1) or (H_paniculata_contig623_13980_1) or (H_paniculata_contig16077_3520_1) or (H_paniculata_contig54_12835_1) or (H_paniculata_contig11875_1201_1) or (H_paniculata_contig12734_1722_1 and H_paniculata_contig28594_7787_1) or (H_paniculata_contig11643_1059_1) or (H_paniculata_contig12295_1455_1) or (H_paniculata_contig16077_3520_1 and H_paniculata_contig12734_1722_1 and H_paniculata_contig28594_7787_1) or (H_paniculata_contig19183_4821_1)

3. (R)-2-Methyl-3-oxopropanoyl-CoA CoA-carbonylmutase
   (R)-methylmalonyl-CoA <-> succinyl-CoA  (cytosol)
   Genes: H_paniculata_contig3061_8296_1

4. Propanoyl-CoA:carbon-dioxide ligase (ADP-forming)
   ATP + propanoyl-CoA + hydrogencarbonate <-> H+ + (S)-methylmalonyl-CoA + phosphate + ADP  (cytosol)
   Genes: (H_paniculata_contig791_15938_1) or (H_paniculata_contig621_13949_1) or (H_paniculata_contig43331_11050_1) or (H_paniculata_contig15540_3238_1 and H_paniculata_contig791_15938_1) or (H_paniculata_contig46982_11694_1) or (H_paniculata_contig22180_5885_1) or (H_paniculata_contig15540_3238_1)

5. Carbonic acid hydro-lyase
   hydrogencarbonate + H+ <-> CO2 + H2O  (cytosol)
   Genes: (H_paniculata_contig4871_12004_1) or (H_paniculata_contig2987_8110_1) or (H_paniculata_contig223_5934_1) or (H_paniculata_contig20672_5368_1 and H_paniculata_contig8347_16363_1 and H_paniculata_contig5503_12972_1 and H_paniculata_contig15524_3229_1) or (H_paniculata_contig2987_8110_1 and H_paniculata_contig223_5934_1) or (H_paniculata_contig223_5933_1) or (H_paniculata_contig15524_3229_1 and H_paniculata_contig20672_5368_1 and H_paniculata_contig4871_12004_1 and H_paniculata_contig5503_12972_1 and H_paniculata_contig8347_16363_1) or (H_paniculata_contig6865_14784_1) or (H_paniculata_contig20672_5368_1) or (H_paniculata_contig8347_16363_1 and H_paniculata_contig5503_12972_1 and H_paniculata_contig15524_3229_1) or (H_paniculata_contig2730_7475_1)

6. biotin carboxylase
   hydrogencarbonate + a [biotin carboxyl-carrier-protein dimer]-N6-biotinyl-L-lysine + ATP -> phosphate + a [carboxyl-carrier protein dimer]-N6-carboxybiotinyl-L-lysine + ADP + H+  (cytosol)
   Genes: (H_paniculata_contig3554_9443_1) or (H_paniculata_contig5031_12284_1) or (H_paniculata_contig6968_14908_1) or (H_paniculata_contig1995_5093_1) or (H_paniculata_contig4179_10729_1) or (H_paniculata_contig1939_4901_1) or (H_paniculata_contig1995_5094_1) or (H_paniculata_contig6968_14907_1) or (H_paniculata_contig43331_11050_1) or (H_paniculata_contig1995_5094_1 and H_paniculata_contig3835_10044_1) or (H_paniculata_contig45116_11352_1) or (H_paniculata_contig500_12229_1) or (H_paniculata_contig6968_14907_1 and H_paniculata_contig6968_14908_1 and H_paniculata_contig1995_5094_1 and H_paniculata_contig1939_4901_1 and H_paniculata_contig3835_10044_1)

7. RXN0-5055
   acetyl-CoA + a [carboxyl-carrier protein dimer]-N6-carboxybiotinyl-L-lysine -> malonyl-CoA + a [biotin carboxyl-carrier-protein dimer]-N6-biotinyl-L-lysine  (cytosol)
   Genes: (H_paniculata_contig621_13949_1) or (H_paniculata_contig4179_10729_1) or (H_paniculata_contig6968_14907_1) or (H_paniculata_contig1995_5093_1) or (H_paniculata_contig47643_11817_1 and H_paniculata_contig54113_12856_1) or (H_paniculata_contig3554_9443_1) or (H_paniculata_contig15540_3238_1 and H_paniculata_contig791_15938_1) or (H_paniculata_contig791_15938_1) or (H_paniculata_contig54411_12896_1) or (H_paniculata_contig6968_14908_1) or (H_paniculata_contig15540_3238_1) or (H_paniculata_contig1995_5094_1) or (H_paniculata_contig47643_11817_1) or (H_paniculata_contig46982_11694_1) or (H_paniculata_contig22180_5885_1) or (H_paniculata_contig6968_14907_1 and H_paniculata_contig6968_14908_1 and H_paniculata_contig1995_5094_1 and H_paniculata_contig1939_4901_1 and H_paniculata_contig3835_10044_1) or (H_paniculata_contig1939_4901_1) or (H_paniculata_contig1995_5094_1 and H_paniculata_contig3835_10044_1) or (H_paniculata_contig54411_12896_1 and H_paniculata_contig47643_11817_1 and H_paniculata_contig54113_12856_1) or (H_paniculata_contig500_12229_1)

Subsystem: 3-hydroxypropanoate/4-hydroxybutanate cycle